L-arginine degradation via AST pathway in Vibrio nigripulchritudo

Class: Amino-acid degradation. Proteins placed by automatic annotation (unreviewed entries).

Sub-pathway: L-glutamate and succinate from L-arginine
Step 4 of 5: succinylglutamate-semialdehyde dehydrogenase (EC 1.2.1.71). Genes: astD (VIBNI_A3554, U4KHG3)
  N-succinyl-L-glutamate 5-semialdehyde + NAD(+) + H2O = N-succinyl-L-glutamate + NADH + 2 H(+) [RHEA:10812]
Step 5 of 5: succinylglutamate desuccinylase (EC 3.5.1.96). Genes: astE (VIBNI_A1512, U4K4X0)
  N-succinyl-L-glutamate + H2O = L-glutamate + succinate [RHEA:15169]
